A KEGG organism pathway
Organism: Pseudomonas plecoglossicida (Prokaryotes > Bacteria > other Gammaproteobacteria > Pseudomonas)
Derived from the reference map by orthology, which does not show that the pathway is active here.

Reactions
- Trinitrotoluene => 4-Hydroxylamino-2,6-dinitrotoluene. Trinitrotoluene + 2 NADPH + 2 H+ <=> 4-Hydroxylamino-2,6-dinitrotoluene + 2 NADP+ + H2O (R08014, EC 1.-.-.-). Catalysed by nitroreductase / dihydropteridine reductase: RK21_01350; N-ethylmaleimide reductase: RK21_02771.
- Trinitrotoluene => 4-Hydroxylamino-2,6-dinitrotoluene. Trinitrotoluene + 2 NADH + 2 H+ <=> 4-Hydroxylamino-2,6-dinitrotoluene + 2 NAD+ + H2O (R08017, EC 1.-.-.-). Catalysed by nitroreductase / dihydropteridine reductase: RK21_01350; N-ethylmaleimide reductase: RK21_02771.
- Trinitrotoluene => 2-Hydroxylamino-4,6-dinitrotoluene. Trinitrotoluene + 2 NADH + 2 H+ <=> 2-Hydroxylamino-4,6-dinitrotoluene + 2 NAD+ + H2O (R08042, EC 1.-.-.-). Catalysed by nitroreductase / dihydropteridine reductase: RK21_01350; N-ethylmaleimide reductase: RK21_02771.
- 2,4-Dinitrotoluene => 4-Methyl-5-nitrocatechol. 2,4-Dinitrotoluene + NADH + Oxygen + H+ <=> 4-Methyl-5-nitrocatechol + NAD+ + Nitrite (R09233, EC 1.14.12.24). Catalysed by naphthalene 1,2-dioxygenase ferredoxin component: RK21_02167.

This pathway is Nitrotoluene degradation - Pseudomonas plecoglossicida.
KEGG pathway ppj00633
Class: Metabolism > Xenobiotics biodegradation and metabolism
